A KEGG organism pathway
Organism: Vibrio scophthalmi (Prokaryotes > Bacteria > other Gammaproteobacteria > Vibrio)
Genes are placed on KEGG's reference pathway by orthology. The organism may not use every step.

Genes:
* rocF (VSVS12_01619): Arginase [K01476; EC 3.5.3.1]
* rip1 (VSVS12_02580): Quinol--cytochrome-c reductase [K00411; EC 7.1.1.8]

The pathway described above: Efferocytosis - Vibrio scophthalmi
KEGG pathway vsc04148
Class: Cellular Processes > Transport and catabolism
